1,6-anhydro-N-acetylmuramate degradation in Actinocatenispora thailandica

Class: Amino-sugar metabolism. Proteins placed by automatic annotation (unreviewed entries).

Member: anhydro-N-acetylmuramic acid kinase (EC 2.7.1.170). Genes: anmK (Athai_34760, A0A7R7HXI1)
  1,6-anhydro-N-acetyl-beta-muramate + ATP + H2O = N-acetyl-D-muramate 6-phosphate + ADP + H(+) [RHEA:24952]
